Transport in Paraburkholderia acidipaludis NBRC 101816
Subsystem of EMBL GEMs Paraburkholderia acidipaludis NBRC 101816, a genome-scale metabolic model of Paraburkholderia acidipaludis NBRC 101816. It holds 94 reactions and 94 genes.
The model file names no subsystems; reactions are grouped by the subsystem or pathway that their identifiers have in BiGG, VMH, KEGG or MetaCyc, so a group may be only a fragment of its pathway.

reaction | equation | compartment | EC | gene rule | PMID
2 Phosphoglycolate transport inout via proton symport | H+ [extracellular space] + 2-Phosphoglycolate [extracellular space] ⇌ 2-Phosphoglycolate [cytosol] + H+ [cytosol] | several | - | - | -
Adenosine transport in via proton symport | Adenosine [extracellular space] + H+ [extracellular space] → Adenosine [cytosol] + H+ [cytosol] | several | - | WP_027794873.1 | -
L-alanine transport via ABC system | ATP [cytosol] + H2O [cytosol] + L-Alanine [extracellular space] → ADP [cytosol] + L-Alanine [cytosol] + H+ [cytosol] + Phosphate [cytosol] | several | - | WP_027793058.1 and WP_027797482.1 and WP_027797483.1 and WP_027797484.1 and WP_027797485.1 | -
L-arabinose transport via ABC system | ATP [cytosol] + H2O [cytosol] + L-Arabinose [extracellular space] → ADP [cytosol] + L-Arabinose [cytosol] + H+ [cytosol] + Phosphate [cytosol] | several | 3.6.3.17 | WP_027795882.1 and WP_027795883.1 and WP_027795884.1 | -
L-arabinose transport via proton symport | L-Arabinose [extracellular space] + H+ [extracellular space] ⇌ L-Arabinose [cytosol] + H+ [cytosol] | several | - | WP_027793888.1 or WP_027797600.1 | -
L aspartate reversible transport via proton symport | L-Aspartate [extracellular space] + H+ [extracellular space] ⇌ L-Aspartate [cytosol] + H+ [cytosol] | several | - | WP_027797764.1 | -
Beta Alanine transport in via proton symport | Beta-Alanine [extracellular space] + H+ [extracellular space] → Beta-Alanine [cytosol] + H+ [cytosol] | several | - | WP_084168376.1 | -
Butanesulfonate transport via ABC system | ATP [cytosol] + H2O [cytosol] + Butanesulfonate [extracellular space] → ADP [cytosol] + H+ [cytosol] + Phosphate [cytosol] + Butanesulfonate [cytosol] | several | - | - | -
Cadmium transport out via ABC system | ATP [cytosol] + Cadmium [cytosol] + H2O [cytosol] → ADP [cytosol] + H+ [cytosol] + Phosphate [cytosol] + Cadmium [extracellular space] | several | 3.6.3.46 | WP_027795437.1 | -
Cadminum transport out via antiport | Cadmium [cytosol] + H+ [extracellular space] + Potassium [extracellular space] → H+ [cytosol] + Potassium [cytosol] + Cadmium [extracellular space] | several | - | WP_043202237.1 | -
Citrate transport via acetate antiport | Acetate [cytosol] + Citrate [extracellular space] → Citrate [cytosol] + Acetate [extracellular space] | several | - | WP_027794865.1 | -
Citrate transport in via Ca complex | Calcium [extracellular space] + Citrate [extracellular space] + H+ [extracellular space] → Calcium [cytosol] + Citrate [cytosol] + H+ [cytosol] | several | - | WP_027797590.1 | -
Cobalt (Co+2) transport via diffusion (extracellular to cytoplasm) | Co2+ [cytosol] ⇌ Co2+ [extracellular space] | several | - | WP_027793782.1 | -
Chromate transport out via proton antiport | H+ [extracellular space] + Chromate [cytosol] → H+ [cytosol] + Chromate [extracellular space] | several | - | WP_027796267.1 | -
Cytosine transport in via proton symport | Cytosine [extracellular space] + H+ [extracellular space] → Cytosine [cytosol] + H+ [cytosol] | several | - | WP_027794873.1 or WP_027795407.1 | -
Diacetyl transport out via proton antiport | H+ [extracellular space] + Diacetyl [cytosol] → H+ [cytosol] + Diacetyl [extracellular space] | several | - | - | -
D-alanine transport via proton symport | D-Alanine [extracellular space] + H+ [extracellular space] ⇌ D-Alanine [cytosol] + H+ [cytosol] | several | - | WP_027797032.1 | -
D-serine transport via proton symport | H+ [extracellular space] + D-Serine [extracellular space] ⇌ H+ [cytosol] + D-Serine [cytosol] | several | - | WP_027797032.1 | -
1-deoxy-d-xyluose transport | 1-deoxy-D-xylulose [extracellular space] ⇌ 1-deoxy-D-xylulose [periplasm] | several | - | - | -
Ethanesulfonate transport via ABC system | ATP [cytosol] + H2O [cytosol] + Ethanesulfonate [extracellular space] → ADP [cytosol] + H+ [cytosol] + Phosphate [cytosol] + Ethanesulfonate [cytosol] | several | - | - | -
Iron (II) transport via ABC system | ATP [cytosol] + H2O [cytosol] + Fe2+ [extracellular space] → ADP [cytosol] + Fe2+ [cytosol] + H+ [cytosol] + Phosphate [cytosol] | several | - | WP_027794381.1 or (WP_027796184.1 and WP_027796185.1 and WP_027797335.1) | -
D-fructose transport via PEP:Pyr PTS | Phosphoenolpyruvate [cytosol] + D-Fructose [extracellular space] → D-Fructose 1-phosphate [cytosol] + Pyruvate [cytosol] | several | - | WP_084168625.1 or (WP_027795976.1 and WP_027795977.1 and WP_084168625.1) | -
D-galactose transport via ABC system | ATP [cytosol] + H2O [cytosol] + D-Galactose [extracellular space] → ADP [cytosol] + D-Galactose [cytosol] + H+ [cytosol] + Phosphate [cytosol] | several | 3.6.3.17 | WP_027794968.1 and WP_027794969.1 and WP_027794970.1 | -
D-galactonate transport via proton symport, reversible | D-Galactonate [extracellular space] + H+ [extracellular space] ⇌ D-Galactonate [cytosol] + H+ [cytosol] | several | - | WP_027794813.1 or WP_043201699.1 | -
Galactarate transport in via proton symport | H+ [extracellular space] + D Galactarate [extracellular space] → H+ [cytosol] + D Galactarate [cytosol] | several | - | WP_027794813.1 | -
D galactose transport in via proton symport | D-Galactose [extracellular space] + H+ [extracellular space] → D-Galactose [cytosol] + H+ [cytosol] | several | - | WP_027793888.1 or WP_027797600.1 or WP_084168834.1 | -
D-galacturonate transport via proton symport, reversible | D-Galacturonate [extracellular space] + H+ [extracellular space] ⇌ D-Galacturonate [cytosol] + H+ [cytosol] | several | - | WP_027794742.1 or WP_027797583.1 | -
D-glucose transport via ABC system | ATP [cytosol] + H2O [cytosol] + D-Glucose [extracellular space] → ADP [cytosol] + D-Glucose [cytosol] + H+ [cytosol] + Phosphate [cytosol] | several | 3.6.3.17 | (WP_027794235.1 and WP_043203428.1 and WP_084168208.1) or (WP_027794968.1 and WP_027794969.1 and WP_027794970.1) | -
D-glucuronate transport via proton symport, reversible | D-Glucuronate [extracellular space] + H+ [extracellular space] ⇌ D-Glucuronate [cytosol] + H+ [cytosol] | several | - | WP_027794742.1 or WP_027797583.1 | -
L-glutamate transport via ABC system | ATP [cytosol] + H2O [cytosol] + L-Glutamate [extracellular space] → ADP [cytosol] + L-Glutamate [cytosol] + H+ [cytosol] + Phosphate [cytosol] | several | 3.6.3.21 | WP_027796343.1 and WP_027797335.1 | -
L glutamate transport via proton symport  reversible | L-Glutamate [extracellular space] + H+ [extracellular space] ⇌ L-Glutamate [cytosol] + H+ [cytosol] | several | - | WP_027797764.1 | -
Glucan transport via ATP transporter | ATP [cytosol] + H2O [cytosol] + Beta-1,3/1,4-glucan (Barley, n=6, Glc beta1->3,4 Glc) [extracellular space] → ADP [cytosol] + H+ [cytosol] + Phosphate [cytosol] + Beta-1,3/1,4-glucan (Barley, n=6, Glc beta1->3,4 Glc) [cytosol] | several | - | - | -
Glucan transport via ATP transporter | ATP [cytosol] + H2O [cytosol] + Beta-1,3/1,4-glucan (Barley, n=4, Glc beta1->3,4 Glc) [extracellular space] → ADP [cytosol] + H+ [cytosol] + Phosphate [cytosol] + Beta-1,3/1,4-glucan (Barley, n=4, Glc beta1->3,4 Glc) [cytosol] | several | - | - | -
Na+/glutamate symport | L-Glutamate [extracellular space] + Sodium [extracellular space] → L-Glutamate [cytosol] + Sodium [cytosol] | several | - | WP_027797764.1 | -
Glycine betaine transport via proton symport, reversible | Glycine betaine [extracellular space] + H+ [extracellular space] ⇌ Glycine betaine [cytosol] + H+ [cytosol] | several | - | WP_043202123.1 | -
Glycerol transport via uniport (facilitated diffusion) | Glycerol [extracellular space] → Glycerol [cytosol] | several | - | WP_027794071.1 | -
Hexadecanoate transport via proton symport | H+ [periplasm] + Hexadecanoate (n-C16:0) [periplasm] → H+ [cytosol] + Hexadecanoate (n-C16:0) [cytosol] | several | - | WP_027794318.1 | -
Hexanesulfonate transport via ABC system | ATP [cytosol] + H2O [cytosol] + Hexanesulfonate [extracellular space] → ADP [cytosol] + H+ [cytosol] + Phosphate [cytosol] + Hexanesulfonate [cytosol] | several | - | - | -
L-histidine transport via ABC system | ATP [cytosol] + H2O [cytosol] + L-Histidine [extracellular space] → ADP [cytosol] + H+ [cytosol] + L-Histidine [cytosol] + Phosphate [cytosol] | several | 3.6.3.21 | WP_027795594.1 and WP_027795595.1 and WP_027795596.1 and WP_027797862.1 | -
L histidine reversible transport via proton symport | H+ [extracellular space] + L-Histidine [extracellular space] ⇌ H+ [cytosol] + L-Histidine [cytosol] | several | - | WP_027793727.1 | -
Ydroxyphenylacetate transport in via proton symporter | H+ [extracellular space] + 4-Hydroxyphenylacetate [extracellular space] ⇌ H+ [cytosol] + 4-Hydroxyphenylacetate [cytosol] | several | - | WP_027794707.1 | -
L-isoleucine transport via ABC system | ATP [cytosol] + H2O [cytosol] + L-Isoleucine [extracellular space] → ADP [cytosol] + H+ [cytosol] + L-Isoleucine [cytosol] + Phosphate [cytosol] | several | - | WP_027793058.1 and WP_027797482.1 and WP_027797483.1 and WP_027797484.1 and WP_027797485.1 | -
Inosine transport in via proton symport | H+ [extracellular space] + Inosine [extracellular space] → H+ [cytosol] + Inosine [cytosol] | several | - | WP_027794873.1 | -
Isethionate transport via ABC system | ATP [cytosol] + H2O [cytosol] + Isethionate [extracellular space] → ADP [cytosol] + H+ [cytosol] + Phosphate [cytosol] + Isethionate [cytosol] | several | - | - | -
Potassium ABC transporter | ATP [cytosol] + H2O [cytosol] + Potassium [extracellular space] → ADP [cytosol] + H+ [cytosol] + Potassium [cytosol] + Phosphate [cytosol] | several | 3.6.3.12 | WP_027795502.1 and WP_027795503.1 and WP_027795504.1 | -
L-leucine transport via ABC system | ATP [cytosol] + H2O [cytosol] + L-Leucine [extracellular space] → ADP [cytosol] + H+ [cytosol] + L-Leucine [cytosol] + Phosphate [cytosol] | several | - | (WP_027793058.1 and WP_027797482.1 and WP_027797483.1 and WP_027797484.1 and WP_027797485.1) or (WP_027795830.1 and WP_027797482.1 and WP_027797483.1 and WP_027797484.1 and WP_027797485.1) | -
L LACt3 | L-Lactate [cytosol] + H+ [extracellular space] → H+ [cytosol] + L-Lactate [extracellular space] | several | - | WP_027794666.1 | -
Laminoribiose transport via ABC-transporter | ATP [cytosol] + H2O [cytosol] + Laminaribiose [extracellular space] → ADP [cytosol] + H+ [cytosol] + Phosphate [cytosol] + Laminaribiose [cytosol] | several | - | WP_027794968.1 and WP_027794969.1 and WP_027794970.1 | -
L lysine transport out via proton antiport reversible | L-Lysine [cytosol] + H+ [extracellular space] → H+ [cytosol] + L-Lysine [extracellular space] | several | - | WP_027794646.1 | -
L malate reversible transport via proton symport | H+ [extracellular space] + L-Malate [extracellular space] ⇌ H+ [cytosol] + L-Malate [cytosol] | several | - | WP_027794865.1 | -
Maltose transport via ABC system | ATP [cytosol] + H2O [cytosol] + Maltose [extracellular space] → ADP [cytosol] + H+ [cytosol] + Maltose [cytosol] + Phosphate [cytosol] | several | 3.6.3.19 | (WP_027794235.1 and WP_027796995.1 and WP_043203428.1) or (WP_027794235.1 and WP_043203428.1 and WP_084168208.1) or (WP_027794968.1 and WP_027794969.1 and WP_027794970.1) | -
MALTHPabc | ATP [cytosol] + H2O [cytosol] + Maltoheptaose [extracellular space] → ADP [cytosol] + H+ [cytosol] + Maltoheptaose [cytosol] + Phosphate [cytosol] | several | - | WP_027794235.1 and WP_043203428.1 and WP_084168208.1 | -
Maltotriose transport via ABC system | ATP [cytosol] + H2O [cytosol] + Maltotriose [extracellular space] → ADP [cytosol] + H+ [cytosol] + Maltotriose [cytosol] + Phosphate [cytosol] | several | 3.6.3 | WP_027794968.1 and WP_027794969.1 and WP_027794970.1 | -
L-methionine transport via ABC system | ATP [cytosol] + H2O [cytosol] + L-Methionine [extracellular space] → ADP [cytosol] + H+ [cytosol] + L-Methionine [cytosol] + Phosphate [cytosol] | several | - | WP_027795327.1 and WP_027795328.1 and WP_027795954.1 | -
Magnesium transport in/out via permease (no H+) | Magnesium [extracellular space] → Magnesium [cytosol] | several | - | WP_027793782.1 | -
Manganese transport in via proton symport | H+ [extracellular space] + Mn2+ [extracellular space] → H+ [cytosol] + Mn2+ [cytosol] | several | - | WP_027794672.1 or WP_027795058.1 or WP_027796718.1 | -
Nickel transport via ABC system | ATP [cytosol] + H2O [cytosol] + Nickel [extracellular space] → ADP [cytosol] + H+ [cytosol] + Nickel [cytosol] + Phosphate [cytosol] | several | 3.6.3.24 | WP_027797107.1 | -
Nitrate transport in via proton symport | H+ [extracellular space] + Nitrate [extracellular space] → H+ [cytosol] + Nitrate [cytosol] | several | - | WP_043201398.1 | -
Nitrate transport in via nitrite antiport | Nitrite [cytosol] + Nitrate [extracellular space] → Nitrate [cytosol] + Nitrite [extracellular space] | several | - | WP_043201398.1 | -
O-antigen unit (O5) translocase | H+ [periplasm] + Undecaprenyl diphosphate galactose-rhamnose-mannose-abequose-acetyl [cytosol] → H+ [cytosol] + Undecaprenyl diphosphate galactose-rhamnose-mannose-abequose-acetyl [periplasm] | several | - | - | -
O-antigen unit (O5) translocase | Undecaprenyl diphosphate galactose-rhamnose-mannose-abequose-acetyl [periplasm] → Undecaprenyl diphosphate galactose-rhamnose-mannose-abequose-acetyl [extracellular space] | several | - | - | -
Octadecanoate transport via proton symport | H+ [periplasm] + Octadecanoate (n-C18:0) [periplasm] → H+ [cytosol] + Octadecanoate (n-C18:0) [cytosol] | several | - | WP_027797338.1 | -
Octadecenoate transport via proton symport | H+ [periplasm] + Octadecenoate (n-C18:1) [periplasm] → H+ [cytosol] + Octadecenoate (n-C18:1) [cytosol] | several | - | WP_027797338.1 | -
Pdima translocase | Phthiocerol dimycocerosate A (Mtb) [cytosol] → Phthiocerol dimycocerosate A (Mtb) [extracellular space] | several | - | - | -
L phenylalanine reversible transport via proton symport | H+ [extracellular space] + L-Phenylalanine [extracellular space] ⇌ H+ [cytosol] + L-Phenylalanine [cytosol] | several | - | WP_027793727.1 | -
Phosphate transport via ABC system | ATP [cytosol] + H2O [cytosol] + Phosphate [extracellular space] → ADP [cytosol] + H+ [cytosol] + 2 Phosphate [cytosol] | several | 3.6.3.27 | WP_027795213.1 and WP_027795214.1 and WP_027795215.1 and WP_027795216.1 | -
Putrescine transport via ABC system | ATP [cytosol] + H2O [cytosol] + Putrescine [extracellular space] → ADP [cytosol] + H+ [cytosol] + Phosphate [cytosol] + Putrescine [cytosol] | several | 3.6.3.31 | WP_027793750.1 and WP_027793752.1 and WP_027798010.1 and WP_043204202.1 | -
Agmatine/putrescine antiporter (periplasm) | Putrescine [cytosol] + Agmatine [periplasm] ⇌ Agmatine [cytosol] + Putrescine [periplasm] | several | - | WP_027793727.1 or WP_084168376.1 | -
QUINtex | Quinate [extracellular space] ⇌ Quinate [periplasm] | several | - | WP_027796720.1 | -
D-ribose transport via ABC system | ATP [cytosol] + H2O [cytosol] + D-Ribose [extracellular space] → ADP [cytosol] + H+ [cytosol] + Phosphate [cytosol] + D-Ribose [cytosol] | several | 3.6.3.17 | (WP_027794235.1 and WP_043203428.1 and WP_084168208.1) or (WP_027796967.1 and WP_027796968.1 and WP_027796969.1 and WP_027796970.1) | -
L serine reversible transport via proton symport | H+ [extracellular space] + L-Serine [extracellular space] ⇌ H+ [cytosol] + L-Serine [cytosol] | several | - | WP_027797032.1 | -
SKMt2 | H+ [extracellular space] + Shikimate [extracellular space] ⇌ H+ [cytosol] + Shikimate [cytosol] | several | - | WP_027795394.1 | -
Sulfate transport in via proton symport | H+ [extracellular space] + Sulfate [extracellular space] → H+ [cytosol] + Sulfate [cytosol] | several | - | WP_027793791.1 | -
Sulfur diffusion | Sulfur [extracellular space] ⇌ Sulfur [cytosol] | several | - | none (spontaneous) | -
Sulfoacetate transport via ABC system | ATP [cytosol] + H2O [cytosol] + Sulfoacetate [extracellular space] → ADP [cytosol] + H+ [cytosol] + Phosphate [cytosol] + Sulfoacetate [cytosol] | several | - | - | -
Sulfate transport via ABC system | ATP [cytosol] + H2O [cytosol] + Sulfate [extracellular space] → ADP [cytosol] + H+ [cytosol] + Phosphate [cytosol] + Sulfate [cytosol] | several | 3.6.3.25 | WP_043202032.1 | -
Tartrate/succinate antiporter | Succinate [cytosol] + L-tartrate [extracellular space] ⇌ L-tartrate [cytosol] + Succinate [extracellular space] | several | - | WP_027796798.1 | -
Trehalose  transport via ABC system | ATP [cytosol] + H2O [cytosol] + Trehalose [extracellular space] → ADP [cytosol] + H+ [cytosol] + Phosphate [cytosol] + Trehalose [cytosol] | several | - | WP_027794235.1 and WP_043203428.1 and WP_084168208.1 | -
L tryptophan reversible transport via proton symport | H+ [extracellular space] + L-Tryptophan [extracellular space] ⇌ H+ [cytosol] + L-Tryptophan [cytosol] | several | - | WP_027793727.1 | -
Thiosulfate transport via ABC system | ATP [cytosol] + H2O [cytosol] + Thiosulfate [extracellular space] → ADP [cytosol] + H+ [cytosol] + Phosphate [cytosol] + Thiosulfate [cytosol] | several | 3.6.3.25 | WP_043202032.1 | -
L tyrosine reversible transport via proton symport | H+ [extracellular space] + L-Tyrosine [extracellular space] ⇌ H+ [cytosol] + L-Tyrosine [cytosol] | several | - | WP_027793727.1 | -
Uracil transport in via proton symport | H+ [extracellular space] + Uracil [extracellular space] → H+ [cytosol] + Uracil [cytosol] | several | - | WP_027793293.1 or WP_027796089.1 | -
Urate permease | H+ [extracellular space] + Urate [extracellular space] ⇌ H+ [cytosol] + Urate [cytosol] | several | - | WP_027794241.1 | -
L-valine transport via ABC system | ATP [cytosol] + H2O [cytosol] + L-Valine [extracellular space] → ADP [cytosol] + H+ [cytosol] + Phosphate [cytosol] + L-Valine [cytosol] | several | - | WP_027793058.1 and WP_027797482.1 and WP_027797483.1 and WP_027797484.1 and WP_027797485.1 | -
Xanthine transport in via proton symport | H+ [extracellular space] + Xanthine [extracellular space] → H+ [cytosol] + Xanthine [cytosol] | several | - | WP_027794241.1 | -
Xylotriose ABC transport | ATP [cytosol] + H2O [cytosol] + Xylotriose [extracellular space] → ADP [cytosol] + H+ [cytosol] + Phosphate [cytosol] + Xylotriose [cytosol] | several | - | - | -
D-xylose transport via ABC system | ATP [cytosol] + H2O [cytosol] + D-Xylose [extracellular space] → ADP [cytosol] + H+ [cytosol] + Phosphate [cytosol] + D-Xylose [cytosol] | several | - | (WP_027793400.1 and WP_027796576.1 and WP_043202492.1) or (WP_027793450.1 and WP_027793451.1 and WP_027793452.1) or (WP_027794235.1 and WP_043203428.1 and WP_084168208.1) | -
Oligo-xylan ABC transport | ATP [cytosol] + H2O [cytosol] + Xylan (4 backbone units, 1 glcur side chain) [extracellular space] → ADP [cytosol] + H+ [cytosol] + Phosphate [cytosol] + Xylan (4 backbone units, 1 glcur side chain) [cytosol] | several | - | - | -
Xylobiose ABC transport | ATP [cytosol] + H2O [cytosol] + Xylobiose [extracellular space] → ADP [cytosol] + H+ [cytosol] + Phosphate [cytosol] + Xylobiose [cytosol] | several | - | - | -
D-xylose transport in via proton symport | H+ [extracellular space] + D-Xylose [extracellular space] → H+ [cytosol] + D-Xylose [cytosol] | several | - | WP_027793888.1 or WP_052408826.1 | -
Citrate transport in via Zn complex | Citrate [extracellular space] + H+ [extracellular space] + Zinc [extracellular space] → Citrate [cytosol] + H+ [cytosol] + Zinc [cytosol] | several | - | - | -
Zinc transport out via antiport | Zinc [cytosol] + H+ [extracellular space] + Potassium [extracellular space] → H+ [cytosol] + Potassium [cytosol] + Zinc [extracellular space] | several | - | WP_043202237.1 | -
Copper transport via ABC system | ATP [cytosol] + H2O [cytosol] + Cu2+ [extracellular space] → ADP [cytosol] + Cu2+ [cytosol] + H+ [cytosol] + Phosphate [cytosol] | several | 3.6.3.4 | - | -
Copper export via ATPase | ATP [cytosol] + Cu2+ [cytosol] + H2O [cytosol] → ADP [cytosol] + H+ [cytosol] + Phosphate [cytosol] + Cu2+ [extracellular space] | several | 3.6.3.4 | WP_043203266.1 or WP_043203505.1 | -